Lipoprotein biosynthesis (N-acyl transfer) in Brachybacterium nesterenkovii

Class: Protein modification. Proteins placed by automatic annotation (unreviewed entries).

Member: apolipoprotein N-acyltransferase (EC 2.3.1.269). Genes: lnt (FM110_02875, A0A1X6WUQ0)
  N-terminal S-1,2-diacyl-sn-glyceryl-L-cysteinyl-[lipoprotein] + a glycerophospholipid = N-acyl-S-1,2-diacyl-sn-glyceryl-L-cysteinyl-[lipoprotein] + a 2-acyl-sn-glycero-3-phospholipid + H(+) [RHEA:48228]
